One subsystem of Gut microbiome atlas model msp_1017, a genome-scale metabolic model of unclassified Agathobaculum (metagenomic species pangenome msp_1017): 3 reactions.
The model file names no subsystems; reactions are grouped by the subsystem or pathway that their identifiers have in BiGG, VMH, KEGG or MetaCyc, so a group may be only a fragment of its pathway.

- L-Alanine <=> D-Alanine in the cytosol. L-Alanine racemase (EC 5.1.1.1), no gene assigned.
- 2-Oxoglutarate + D-Alanine <=> Pyruvate + D-Glutamate in the cytosol. D-Alanine:2-oxoglutarate aminotransferase (EC 2.6.1.21), no gene assigned.
- ATP + 2 D-Alanine => ADP + Phosphate + H+ + Ala-Ala in the cytosol. D-AlanineD-Alanine ligase (ADP-forming) (EC 6.3.2.4), no gene assigned.

Subsystem: D-Alanine metabolism